Organism: Acetobacter nitrogenifigens DSM 23921 = NBRC 105050. Proteins placed by automatic annotation (unreviewed entries).

Sub-pathway: UDP-N-acetyl-alpha-D-glucosamine from N-acetyl-alpha-D-glucosamine 1-phosphate
Step 1 of 1: UDP-N-acetylglucosamine diphosphorylase (EC 2.7.7.23); glucosamine-1-phosphate N-acetyltransferase (EC 2.3.1.157). Genes: glmU (ANI02nite_01420, A0A511X5M7)
  N-acetyl-alpha-D-glucosamine 1-phosphate + UTP + H(+) = UDP-N-acetyl-alpha-D-glucosamine + diphosphate [RHEA:13509]
  alpha-D-glucosamine 1-phosphate + acetyl-CoA = N-acetyl-alpha-D-glucosamine 1-phosphate + CoA + H(+) [RHEA:13725]

Pathway: UDP-N-acetyl-alpha-D-glucosamine biosynthesis (nucleotide-sugar biosynthesis) in Acetobacter nitrogenifigens DSM 23921 = NBRC 105050.
